EMBL GEMs Solimonas soli DSM 21787: Vitamins and Cofactor Biosynthesis
Organism: Solimonas soli DSM 21787
5 reactions and 3 genes.
The model file names no subsystems; reactions are grouped by the subsystem or pathway that their identifiers have in BiGG, VMH, KEGG or MetaCyc, so a group may be only a fragment of its pathway.

1. Acyl Carrier Protein Synthase, EC 3.6.1.-
   CoA + H2O → 2 H+ + Pantetheine 4'-phosphate + Adenosine 3',5'-bisphosphate  (cytosol)
   Genes: WP_051361758.1

2. Hydroxymethylpyrimidine kinase (CTP)
   4-Amino-5-hydroxymethyl-2-methylpyrimidine + CTP → 4-Amino-2-methyl-5-phosphomethylpyrimidine + CDP + H+  (cytosol)
   Genes: WP_028081718.1

3. Hydroxymethylpyrimidine kinase (UTP)
   4-Amino-5-hydroxymethyl-2-methylpyrimidine + UTP → 4-Amino-2-methyl-5-phosphomethylpyrimidine + H+ + UDP  (cytosol)
   Genes: WP_028081718.1

4. Hydroxymethylpyrimidine kinase (GTP)
   4-Amino-5-hydroxymethyl-2-methylpyrimidine + GTP → 4-Amino-2-methyl-5-phosphomethylpyrimidine + GDP + H+  (cytosol)
   Genes: WP_028081718.1

5. Phosphopantothenate-cysteine ligase, EC 6.3.2.5
   D-4'-Phosphopantothenate + CTP + L-Cysteine → N-((R)-4-Phosphopantothenoyl)-L-cysteine + CDP + H+ + Phosphate  (cytosol)
   Genes: WP_043114165.1

Genes: WP_051361758.1, WP_028081718.1, WP_043114165.1